Alanine, aspartate and glutamate metabolism in Homo sapiens
Subsystem of ecHepG2_batch (ecModels, ecHepG2), a genome-scale metabolic model of Homo sapiens. It holds 58 reactions and 29 genes.

1. (No1)
   1-pyrroline-5-carboxylate [mitochondria] + 2 H2O [mitochondria] + NAD+ [mitochondria] + 2.3148e-05 prot_P30038 [extracellular] => glutamate [mitochondria] + H+ [mitochondria] + NADH [mitochondria]
   Genes: ALDH4A1

2. (reversible) (arm)
   glutamate + H2O + NAD+ => pmet_HMR_3802_REV  (mitochondria)
   Genes: GLUD1 or GLUD2

3. (reversible) (No1)
   3.3467e-06 prot_P00367 [extracellular] + pmet_HMR_3802_REV [mitochondria] => AKG [mitochondria] + H+ [mitochondria] + NADH [mitochondria] + NH3 [mitochondria]
   Genes: GLUD1

4. (arm)
   AKG + H+ + NADH + NH3 => pmet_HMR_3802  (mitochondria)
   Genes: GLUD1 or GLUD2

5. (No1)
   pmet_HMR_3802 [mitochondria] + 2.1368e-06 prot_P00367 [extracellular] => glutamate [mitochondria] + H2O [mitochondria] + NAD+ [mitochondria]
   Genes: GLUD1

6. (reversible) (arm)
   glutamate + H2O + NADP+ => pmet_HMR_3804_REV  (mitochondria)
   Genes: GLUD1 or GLUD2

7. (reversible) (No1)
   6.9514e-07 prot_P00367 [extracellular] + pmet_HMR_3804_REV [mitochondria] => AKG [mitochondria] + H+ [mitochondria] + NADPH [mitochondria] + NH3 [mitochondria]
   Genes: GLUD1

8. (arm)
   AKG + H+ + NADPH + NH3 => pmet_HMR_3804  (mitochondria)
   Genes: GLUD1 or GLUD2

9. (No1)
   7.1685e-07 prot_P00367 [extracellular] + pmet_HMR_3804 [mitochondria] => glutamate [mitochondria] + H2O [mitochondria] + NADP+ [mitochondria]
   Genes: GLUD1

10. (reversible) (No1)
   glutamate [mitochondria] + OAA [mitochondria] + 6.3131e-07 prot_P00505 [extracellular] => AKG [mitochondria] + aspartate [mitochondria]
   Genes: GOT2

11. (No1)
   AKG [mitochondria] + aspartate [mitochondria] + 6.3131e-07 prot_P00505 [extracellular] => glutamate [mitochondria] + OAA [mitochondria]
   Genes: GOT2

12. (reversible) (No1)
   glutamate [mitochondria] + pyruvate [mitochondria] + 3.215e-05 prot_Q8TD30 [extracellular] => AKG [mitochondria] + alanine [mitochondria]
   Genes: GPT2

13. (No1)
   3-sulfinoalanine [mitochondria] + AKG [mitochondria] + 6.3131e-07 prot_P00505 [extracellular] => 3-sulfinylpyruvic acid [mitochondria] + glutamate [mitochondria]
   Genes: GOT2

14. (reversible) (No1)
   glutamate [mitochondria] + succinate semialdehyde [mitochondria] + 9.5238e-06 prot_P80404 [extracellular] => 4-aminobutyrate [mitochondria] + AKG [mitochondria]
   Genes: ABAT

15. (No1)
   4-aminobutyrate [mitochondria] + AKG [mitochondria] + 9.5238e-06 prot_P80404 [extracellular] => glutamate [mitochondria] + succinate semialdehyde [mitochondria]
   Genes: ABAT

16. (No1)
   H2O [mitochondria] + NADP+ [mitochondria] + succinate semialdehyde [mitochondria] + 1.1804e-07 prot_P00338 [extracellular] => H+ [mitochondria] + NADPH [mitochondria] + succinate [mitochondria]
   Genes: LDHA

17. (No1)
   H2O [mitochondria] + NAD+ [mitochondria] + succinate semialdehyde [mitochondria] + 4.0258e-06 prot_P51649 [extracellular] => H+ [mitochondria] + NADH [mitochondria] + succinate [mitochondria]
   Genes: ALDH5A1

18. (No1)
   AKG [mitochondria] + alanine [mitochondria] + 2.4719e-06 prot_Q8TD30 [extracellular] => glutamate [mitochondria] + pyruvate [mitochondria]
   Genes: GPT2

19. (arm)
   glutamine + pyruvate => pmet_HMR_4197  (mitochondria)
   Genes: AADAT or KYAT3

20. (No1)
   pmet_HMR_4197 [mitochondria] + 9.5785e-06 prot_Q8N5Z0 [extracellular] => 2-oxoglutaramate [mitochondria] + alanine [mitochondria]
   Genes: AADAT

21. (No1)
   2-oxoglutaramate [mitochondria] + H2O [mitochondria] + 1.5873e-05 prot_Q9NQR4 [extracellular] => AKG [mitochondria] + NH3 [mitochondria]
   Genes: NIT2

22. (arm)
   AKG + tyrosine => pmet_HMR_6780  (mitochondria)
   Genes: GOT2 or TAT

23. (No1)
   6.3131e-07 prot_P00505 [extracellular] + pmet_HMR_6780 [mitochondria] => 4-hydroxyphenylpyruvate [mitochondria] + glutamate [mitochondria]
   Genes: GOT2

24. (No2)
   pmet_HMR_6780 [mitochondria] + 3.3467e-06 prot_P17735 [extracellular] => 4-hydroxyphenylpyruvate [mitochondria] + glutamate [mitochondria]
   Genes: TAT

25. (No2)
   pmet_HMR_4197 [mitochondria] + 9.5785e-06 prot_Q6YP21 [extracellular] => 2-oxoglutaramate [mitochondria] + alanine [mitochondria]
   Genes: KYAT3

26. HMR_8626
   acetyl-CoA + aspartate => CoA + N-acetyl-L-aspartate  (mitochondria)

27. (No2)
   7.1685e-07 prot_P49448 [extracellular] + pmet_HMR_3804 [mitochondria] => glutamate [mitochondria] + H2O [mitochondria] + NADP+ [mitochondria]
   Genes: GLUD2

28. (reversible) (No2)
   6.9514e-07 prot_P49448 [extracellular] + pmet_HMR_3804_REV [mitochondria] => AKG [mitochondria] + H+ [mitochondria] + NADPH [mitochondria] + NH3 [mitochondria]
   Genes: GLUD2

29. (No2)
   pmet_HMR_3802 [mitochondria] + 2.1368e-06 prot_P49448 [extracellular] => glutamate [mitochondria] + H2O [mitochondria] + NAD+ [mitochondria]
   Genes: GLUD2

30. (reversible) (No2)
   3.3467e-06 prot_P49448 [extracellular] + pmet_HMR_3802_REV [mitochondria] => AKG [mitochondria] + H+ [mitochondria] + NADH [mitochondria] + NH3 [mitochondria]
   Genes: GLUD2

31. (No1)
   asparagine [mitochondria] + H2O [mitochondria] + 8.7078e-05 prot_Q7L266 [extracellular] => aspartate [mitochondria] + NH3 [mitochondria]
   Genes: ASRGL1

32. (No1)
   GSSG [mitochondria] + H+ [mitochondria] + NADPH [mitochondria] + 1.3228e-06 prot_P00390 [extracellular] => 2 GSH [mitochondria] + NADP+ [mitochondria]
   Genes: GSR

33. (No1)
   2 ATP [mitochondria] + CO2 [mitochondria] + H2O [mitochondria] + NH3 [mitochondria] + 4.8478e-05 prot_P31327 [extracellular] => 2 ADP [mitochondria] + carbamoyl-phosphate [mitochondria] + Pi [mitochondria]
   Genes: CPS1

34. (No1)
   2 ATP [mitochondria] + H+ [mitochondria] + HCO3- [mitochondria] + NH3 [mitochondria] + 4.8478e-05 prot_P31327 [extracellular] => 2 ADP [mitochondria] + carbamoyl-phosphate [mitochondria] + Pi [mitochondria]
   Genes: CPS1

35. (No1)
   glutamine [mitochondria] + H2O [mitochondria] + 1.2626e-05 prot_O94925 [extracellular] => glutamate [mitochondria] + NH3 [mitochondria]
   Genes: GLS

36. (No1)
   GSSG [cytosol] + H+ [cytosol] + NADPH [cytosol] + 1.3228e-06 prot_P00390 [extracellular] => 2 GSH [cytosol] + NADP+ [cytosol]
   Genes: GSR

37. (No1)
   D-aspartate [peroxisome] + H2O [peroxisome] + O2 [peroxisome] + 4.3745e-07 prot_Q99489 [extracellular] => H2O2 [peroxisome] + NH3 [peroxisome] + OAA [peroxisome]
   Genes: DDO

38. (No1)
   H2O [cytosol] + N-acetyl-L-aspartate [cytosol] + 9.1676e-05 prot_Q96HD9 [extracellular] => acetate [cytosol] + aspartate [cytosol]
   Genes: ACY3

39. (No1)
   aspartate [cytosol] + ATP [cytosol] + citrulline [cytosol] + 2.145e-05 prot_P00966 [extracellular] => AMP [cytosol] + argininosuccinate [cytosol] + PPi [cytosol]
   Genes: ASS1

40. (reversible) (arm)
   argininosuccinate => pmet_HMR_3813_REV  (cytosol)
   Genes: ASL or CRCP

41. (reversible) (No1)
   8.4688e-05 prot_P04424 [extracellular] + pmet_HMR_3813_REV [cytosol] => arginine [cytosol] + fumarate [cytosol]
   Genes: ASL

42. (arm)
   arginine + fumarate => pmet_HMR_3813  (cytosol)
   Genes: ASL or CRCP

43. (No1)
   pmet_HMR_3813 [cytosol] + 8.0515e-06 prot_P04424 [extracellular] => argininosuccinate [cytosol]
   Genes: ASL

44. (No2)
   pmet_HMR_3813 [cytosol] + 8.0515e-06 prot_O75575 [extracellular] => argininosuccinate [cytosol]
   Genes: CRCP

45. (reversible) (No2)
   8.4688e-05 prot_O75575 [extracellular] + pmet_HMR_3813_REV [cytosol] => arginine [cytosol] + fumarate [cytosol]
   Genes: CRCP

46. (No1)
   AKG [cytosol] + aspartate [cytosol] + 8.6266e-07 prot_P17174 [extracellular] => glutamate [cytosol] + OAA [cytosol]
   Genes: GOT1

47. (No1)
   ATP [cytosol] + glutamate [cytosol] + NH3 [cytosol] + 5.2709e-06 prot_P15104 [extracellular] => ADP [cytosol] + glutamine [cytosol] + Pi [cytosol]
   Genes: GLUL

48. (No1)
   glutamine [cytosol] + H2O [cytosol] + 1.2626e-05 prot_Q9UI32 [extracellular] => glutamate [cytosol] + NH3 [cytosol]
   Genes: GLS2

49. (reversible) (No1)
   glutamate [cytosol] + OAA [cytosol] + 8.6266e-07 prot_P17174 [extracellular] => AKG [cytosol] + aspartate [cytosol]
   Genes: GOT1

50. (No1)
   AKG [cytosol] + alanine [cytosol] + 2.4719e-06 prot_P24298 [extracellular] => glutamate [cytosol] + pyruvate [cytosol]
   Genes: GPT

51. (reversible) (No1)
   glutamate [cytosol] + pyruvate [cytosol] + 3.215e-05 prot_P24298 [extracellular] => AKG [cytosol] + alanine [cytosol]
   Genes: GPT

52. (reversible)
   alanine => D-alanine  (cytosol)
   Genes: PLPBP

53. HMR_7642
   D-alanine => alanine  (cytosol)
   Genes: PLPBP

54. (No1)
   glutamine [cytosol] + pyruvate [cytosol] + 9.5785e-06 prot_Q16773 [extracellular] => 2-oxoglutaramate [cytosol] + alanine [cytosol]
   Genes: KYAT1

55. (No1)
   2-oxoglutaramate [cytosol] + H2O [cytosol] + 1.5873e-05 prot_Q9NQR4 [extracellular] => AKG [cytosol] + NH3 [cytosol]
   Genes: NIT2

56. (No1)
   aspartate [cytosol] + 1.3603e-06 prot_P07954 [extracellular] => fumarate [cytosol] + NH3 [cytosol]
   Genes: FH

57. (No1)
   aspartate [cytosol] + ATP [cytosol] + glutamine [cytosol] + H2O [cytosol] + 0.0001634 prot_P08243 [extracellular] => AMP [cytosol] + asparagine [cytosol] + glutamate [cytosol] + PPi [cytosol]
   Genes: ASNS

58. (No1)
   asparagine [cytosol] + H2O [cytosol] + 8.7078e-05 prot_Q7L266 [extracellular] => aspartate [cytosol] + NH3 [cytosol]
   Genes: ASRGL1

Genes: PLPBP, GLUD1, GLUD2, ASS1, ASL, CRCP, ALDH4A1, GOT2, GOT1, FH, ASRGL1, GSR, CPS1, GLUL, GLS, GLS2, GPT, ASNS, GPT2, NIT2, KYAT1, AADAT, KYAT3, LDHA, ABAT, TAT, DDO, ACY3, ALDH5A1